Carbohydrate-active enzymes of one genome, by CAZy family (locus or protein name [GenBank protein]).
Glycoside Hydrolases (GH) in 6 proteins; GlycosylTransferases (GT) in 21 proteins; Polysaccharide Lyases (PL) in 1 proteins; Carbohydrate Esterases (CE) in 1 proteins; Carbohydrate-Binding Modules (CBM) in 1 proteins

GH3
  ACNSOO_08835 [XPJ49036.1]
GH17
  ACNSOO_06845 [XPJ48646.1]
GH17+GT2
  ACNSOO_09315 [XPJ49129.1]
GH23
  ACNSOO_07655 [XPJ48806.1]
GH23+CBM50
  ACNSOO_06445 [XPJ48566.1]
GH102
  ACNSOO_03080 [XPJ50191.1]
GT2
  ACNSOO_02970 [XPJ50169.1]
  ACNSOO_02940 [XPJ50163.1]
  ACNSOO_04985 [XPJ50543.1]
  ACNSOO_09555 [XPJ49176.1]
  ACNSOO_04975 [XPJ50541.1]
  ACNSOO_04990 [XPJ50544.1]
  ACNSOO_05010 [XPJ50548.1]
GT4
  ACNSOO_09475 [XPJ49160.1]
  ACNSOO_05060 (fragment) [XPJ50558.1]
  ACNSOO_04995 [XPJ50545.1]
GT9
  ACNSOO_04935 (WaaC) [XPJ50722.1]
  ACNSOO_05015 [XPJ50549.1]
  ACNSOO_05025 [XPJ50551.1]
GT19
  ACNSOO_02765 (LpxB) [XPJ50128.1]
GT28
  ACNSOO_04325 [XPJ50425.1]
GT30
  ACNSOO_04000 (WaaA) [XPJ50721.1]
GT51
  ACNSOO_04360 [XPJ50432.1]
GT119
  ACNSOO_04320 [XPJ50424.1]
  ACNSOO_07060 [XPJ48688.1]
GTnc
  ACNSOO_02910 (PseG) [XPJ50157.1]
PL12
  ACNSOO_09480 [XPJ49161.1]
CE11
  ACNSOO_03530 (LpxC) (fragment) [XPJ50277.1]

The entry described above is Aliarcobacter lanthieri BNI-4364.